Target: Xpo1
Organism: Mus musculus (translated from human by orthology)
Evidence: text mining, prediction, high-throughput screens or automatic expansion of pathway diagrams; not curated as such by hand
Identifier: Q6P5F9
Protein name: Exportin-1

Text-mined or predicted regulation:
- Rps6ka3 (Ribosomal protein S6 kinase alpha-3) acts on Xpo1 [NetworKIN; PMID 17570479]
- Ahr induces transcription of Xpo1 [ExTRI; PMID 10731723]
- Nfat5 (Nuclear factor of activated T-cells 5) induces transcription of Xpo1 [ExTRI; PMID 22992674]
- Transcription factors without a cited paper, each regulates transcription of Xpo1: Cebpa, Ctcf, Egr1, Ets1, Fos, Gata3, Hnf4a, Mitf, Spi1, Stat1, Tfap2c [PAZAR, DoRothEA confidence D]; E2f1, E2f7, Foxp1, Glyr1, Hbp1, Hmbox1, Mycn, Rfx5, Smad5, Sp4, Usf1 [ReMap, DoRothEA confidence D]; Sox2 [HOCOMOCO, PAZAR, DoRothEA confidence C]
- Phosphorylation at Thr65 by Prkaca [PhosphoNetworks]
- Phosphorylation at Ser391 by Cdk4 [PhosphoNetworks]; Mapk8 [PhosphoNetworks]; Mapk9 [PhosphoNetworks]; Rps6ka2 [PhosphoNetworks]
- Phosphorylation at Ser395 by Tgfbr2 [PhosphoNetworks]
- Phosphorylation at Ser397 by Uhmk1 [PhosphoNetworks]
- Phosphorylation at Ser1055 by Rps6ka3 [KEA; PMID 17570479]; Prkaca [PhosphoNetworks]; Uhmk1 [PhosphoNetworks]; Clk2 [PhosphoNetworks]